A KEGG organism pathway
Organism: Lactobacillus ultunensis (Prokaryotes > Bacteria > Bacilli > Lactobacillus)
Genes are placed on KEGG's reference pathway by orthology. The organism may not use every step.

## Reaction sequence 1
Step 1: L-Serine <=> O-Acetyl-L-serine. L-Serine + Acetyl-CoA <=> O-Acetyl-L-serine + CoA (R00586, EC 2.3.1.30). Catalysed by serine O-acetyltransferase: H4B44_04735.
Step 2: O-Acetyl-L-serine + Hydrogen sulfide => L-Cysteine. O-Acetyl-L-serine + Hydrogen sulfide <=> L-Cysteine + Acetate (R00897, EC 2.5.1.47). Catalysed by cysteine synthase: cysK (H4B44_04730).

## Reaction sequence 2 (genes listed for only part of it)
Step 1: L-Aspartate => 4-Phospho-L-aspartate. ATP + L-Aspartate <=> ADP + 4-Phospho-L-aspartate (R00480, EC 2.7.2.4). Catalysed by aspartate kinase: H4B44_06850, H4B44_04810.
Step 2: 4-Phospho-L-aspartate => L-Aspartate 4-semialdehyde. L-Aspartate 4-semialdehyde + Orthophosphate + NADP+ <=> 4-Phospho-L-aspartate + NADPH + H+ (R02291, EC 1.2.1.11). Catalysed by aspartate-semialdehyde dehydrogenase: H4B44_06815.
Step 3: L-Aspartate 4-semialdehyde <=> L-Homoserine. L-Homoserine + NAD+ <=> L-Aspartate 4-semialdehyde + NADH + H+ (R01773, EC 1.1.1.3). Catalysed by homoserine dehydrogenase: H4B44_04820. Alternatively: L-Homoserine + NADP+ <=> L-Aspartate 4-semialdehyde + NADPH + H+ (R01775, EC 1.1.1.3). Catalysed by homoserine dehydrogenase: H4B44_04820.
Step 4: L-Homoserine <=> O-Succinyl-L-homoserine. Reaction R01777. No gene is listed for this step.
Step 5: O-Succinyl-L-homoserine => L-Cystathionine. Reaction R03260. No gene is listed for this step.
Step 6: From the product of step 3: L-Homoserine => O-Phospho-L-homoserine. ATP + L-Homoserine <=> ADP + O-Phospho-L-homoserine (R01771, EC 2.7.1.39). Catalysed by homoserine kinase: H4B44_04825.
Step 7: O-Phospho-L-homoserine => L-Cystathionine. Reaction R13363. No gene is listed for this step.
Step 8: L-Cystathionine => L-Homocysteine. L-Cystathionine + H2O <=> L-Homocysteine + Ammonia + Pyruvate (R01286, EC 4.4.1.13). Catalysed by cysteine-S-conjugate beta-lyase: H4B44_07460, H4B44_10960.
Step 9: L-Homocysteine => L-Methionine. Reaction R00946 or R04405. No gene is listed for this step.

## Reaction sequence 3 (genes listed for only part of it)
Step 1: L-Methionine => S-Adenosyl-L-methionine. Orthophosphate + Diphosphate + S-Adenosyl-L-methionine <=> ATP + L-Methionine + H2O (R00177, EC 2.5.1.6). Catalysed by S-adenosylmethionine synthetase: H4B44_02925.
Step 2: S-Adenosyl-L-methionine => S-Adenosyl-L-homocysteine. Reaction R10404. No gene is listed for this step.
Step 3: S-Adenosyl-L-homocysteine => S-Ribosyl-L-homocysteine. S-Adenosyl-L-homocysteine + H2O <=> S-Ribosyl-L-homocysteine + Adenine (R00194, EC 3.2.2.9). Catalysed by adenosylhomocysteine nucleosidase: H4B44_07010.
Step 4: S-Ribosyl-L-homocysteine => L-Homocysteine. S-Ribosyl-L-homocysteine <=> (S)-4,5-Dihydroxypentane-2,3-dione + L-Homocysteine (R01291, EC 4.4.1.21). Catalysed by S-ribosylhomocysteine lyase: H4B44_06130.
Step 5: L-Homocysteine => L-Cystathionine. Reaction R10305. No gene is listed for this step.
Step 6: L-Cystathionine <=> L-Cysteine. Reaction R01001. No gene is listed for this step.

## Further reactions
  5'-Methylthioadenosine => 5-Methylthio-D-ribose. 5'-Methylthioadenosine + H2O <=> Adenine + 5-Methylthio-D-ribose (R01401, EC 3.2.2.9). Catalysed by adenosylhomocysteine nucleosidase: H4B44_07010.
  L-Homocysteine => L-Methionine. S-Methyl-L-methionine + L-Homocysteine <=> 2 L-Methionine (R11063, EC 2.1.1.10). Catalysed by homocysteine S-methyltransferase: mmuM (H4B44_10905), mmuM (H4B44_06165).
  2-Oxobutanoate <=> (S)-2-Aminobutanoate. (S)-2-Aminobutanoate + 2-Oxoglutarate <=> 2-Oxobutanoate + L-Glutamate (R10991, EC 2.6.1.42). Catalysed by branched-chain amino acid aminotransferase: H4B44_04245.
  L-Cysteine <=> Pyruvate. L-Cysteine + H2O <=> Hydrogen sulfide + Pyruvate + Ammonia (R00782, EC 4.4.1.13). Catalysed by cysteine-S-conjugate beta-lyase: H4B44_07460, H4B44_10960.
  Mercaptopyruvate => 3-Mercaptolactate. 3-Mercaptolactate + NAD+ <=> Mercaptopyruvate + NADH + H+ (R03104, EC 1.1.1.27). Catalysed by L-lactate dehydrogenase: H4B44_06615, H4B44_01720, H4B44_03530.
  L-Cystine => Thiocysteine. L-Cystine + H2O <=> Pyruvate + Ammonia + Thiocysteine (R02408, EC 4.4.1.13). Catalysed by cysteine-S-conjugate beta-lyase: H4B44_07460, H4B44_10960.
  L-Serine => Dehydroalanine. L-Serine <=> Dehydroalanine + H2O (R00590, EC 4.3.1.17). Catalysed by L-serine dehydratase: sdaAA (H4B44_04050), H4B44_04055.
  O-Phospho-L-serine => L-Cysteine. O-Phospho-L-serine + Hydrogen sulfide <=> L-Cysteine + Orthophosphate (R07274, EC 2.5.1.47). Catalysed by cysteine synthase: cysK.
  L-Methionine S-oxide => L-Methionine. L-Methionine + Thioredoxin disulfide + H2O <=> L-Methionine S-oxide + Thioredoxin (R02025, EC 1.8.4.14). Catalysed by L-methionine (R)-S-oxide reductase: H4B44_01795.

This pathway is Cysteine and methionine metabolism - Lactobacillus ultunensis.
KEGG pathway luu00270
Class: Metabolism > Amino acid metabolism

## Modules complete in this genome
  Cysteine biosynthesis, serine => cysteine (M00021)
